Heme biosynthesis in Nocardiopsis alba ATCC BAA-2165

Genome GCF_000294515.1 (Actinomycetota); 11 of 14 orthologous groups present.

- GlnS, Glutamyl-tRNA synthetase (COG0008; EC 6.1.1.17): B005_RS13670 (WP_081536516.1, 482 aa)
  tRNA(Glu) + L-glutamate + ATP = L-glutamyl-tRNA(Glu) + AMP + diphosphate
- HemA, Glutamyl-tRNA reductase (COG0373; EC 1.2.1.70): B005_RS07035 (WP_014910026.1, 493 aa)
  (S)-4-amino-5-oxopentanoate + tRNA(Glu) + NADP(+) = L-glutamyl-tRNA(Glu) + NADPH + H(+)
- HemL, Glutamate-1-semialdehyde aminotransferase (COG0001; EC 5.4.3.8): B005_RS06970 (WP_017533124.1, 431 aa), B005_RS09240 (WP_238543875.1, 3352 aa)
  (S)-4-amino-5-oxopentanoate = 5-aminolevulinate
- HemB, Delta-aminolevulinic acid dehydratase (porphobilinogen synthase) (COG0113; EC 4.2.1.24): B005_RS07020 (WP_014913224.1, 332 aa)
  2 5-aminolevulinate = porphobilinogen + 2 H2O + H(+)
- HemC, Porphobilinogen deaminase (COG0181; EC 2.5.1.61): B005_RS07030 (WP_014911621.1, 318 aa)
  4 porphobilinogen + H2O = hydroxymethylbilane + 4 NH4(+)
- HemD, Uroporphyrinogen-III synthase (COG1587; EC 4.2.1.75): B005_RS01100 (WP_014909229.1, 388 aa)
  hydroxymethylbilane = uroporphyrinogen III + H2O
- HemE, Uroporphyrinogen-III decarboxylase (COG0407; EC 4.1.1.37): B005_RS24170 (WP_081536552.1, 343 aa)
  uroporphyrinogen III + 4 H(+) = coproporphyrinogen III + 4 CO2
- HemN, Coproporphyrinogen III oxidase, SAM-dependent (COG0635; EC 1.3.98.3): B005_RS05870 (WP_014911170.1, 444 aa), B005_RS16295 (WP_014909662.1, 410 aa)
  coproporphyrinogen III + 2 S-adenosyl-L-methionine = protoporphyrinogen IX + 2 5'-deoxyadenosine + 2 L-methionine + 2 CO2
- HemY, Protoporphyrinogen IX oxidase (COG1232; EC 1.3.3.4): B005_RS24160 (WP_187294503.1, 490 aa)
  protoporphyrinogen IX + 3 O2 = protoporphyrin IX + 3 H2O2
- HemH, Protoheme ferro-lyase (ferrochelatase) (COG0276; EC 4.99.1.1): B005_RS24450 (WP_041562059.1, 335 aa)
- CysG2, Siroheme synthase (precorrin-2 oxidase/ferrochelatase domain) (COG1648; EC 1.3.1.76): B005_RS02450 (WP_014909720.1, 426 aa)
  precorrin-2 + NAD(+) = sirohydrochlorin + NADH + 2 H(+)
Not found in this genome: HemF (COG0408), FldA (COG0716), HemJ (COG1981)
